HL.SW.v1.0.G027147 targets (part 2 of 2)
Humulus lupulus, PlantRegMap

Method: promoter scan with the factor's binding motif, no further support

Genes with the motif in their promoter, continued:
HL.SW.v1.0.G023625, HL.SW.v1.0.G023647, HL.SW.v1.0.G023661, HL.SW.v1.0.G023672, HL.SW.v1.0.G023744, HL.SW.v1.0.G023758, HL.SW.v1.0.G023770, HL.SW.v1.0.G023822, HL.SW.v1.0.G023842, HL.SW.v1.0.G023859, HL.SW.v1.0.G023894, HL.SW.v1.0.G023923, HL.SW.v1.0.G023937, HL.SW.v1.0.G023938, HL.SW.v1.0.G024024, HL.SW.v1.0.G024027, HL.SW.v1.0.G024038, HL.SW.v1.0.G024059, HL.SW.v1.0.G024063, HL.SW.v1.0.G024070, HL.SW.v1.0.G024072, HL.SW.v1.0.G024086, HL.SW.v1.0.G024104, HL.SW.v1.0.G024128, HL.SW.v1.0.G024164,
HL.SW.v1.0.G024191, HL.SW.v1.0.G024215, HL.SW.v1.0.G024328, HL.SW.v1.0.G024330, HL.SW.v1.0.G024333, HL.SW.v1.0.G024349, HL.SW.v1.0.G024355, HL.SW.v1.0.G024399, HL.SW.v1.0.G024424, HL.SW.v1.0.G024426, HL.SW.v1.0.G024430, HL.SW.v1.0.G024476, HL.SW.v1.0.G024484, HL.SW.v1.0.G024502, HL.SW.v1.0.G024510, HL.SW.v1.0.G024515, HL.SW.v1.0.G024523, HL.SW.v1.0.G024525, HL.SW.v1.0.G024634, HL.SW.v1.0.G024662, HL.SW.v1.0.G024671, HL.SW.v1.0.G024686, HL.SW.v1.0.G024687, HL.SW.v1.0.G024689, HL.SW.v1.0.G024764,
HL.SW.v1.0.G024773, HL.SW.v1.0.G024779, HL.SW.v1.0.G024780, HL.SW.v1.0.G024825, HL.SW.v1.0.G024886, HL.SW.v1.0.G024932, HL.SW.v1.0.G024946, HL.SW.v1.0.G024963, HL.SW.v1.0.G024977, HL.SW.v1.0.G025078, HL.SW.v1.0.G025089, HL.SW.v1.0.G025092, HL.SW.v1.0.G025097, HL.SW.v1.0.G025131, HL.SW.v1.0.G025139, HL.SW.v1.0.G025140, HL.SW.v1.0.G025146, HL.SW.v1.0.G025148, HL.SW.v1.0.G025169, HL.SW.v1.0.G025215, HL.SW.v1.0.G025221, HL.SW.v1.0.G025226, HL.SW.v1.0.G025238, HL.SW.v1.0.G025247, HL.SW.v1.0.G025252,
HL.SW.v1.0.G025265, HL.SW.v1.0.G025270, HL.SW.v1.0.G025300, HL.SW.v1.0.G025301, HL.SW.v1.0.G025338, HL.SW.v1.0.G025374, HL.SW.v1.0.G025380, HL.SW.v1.0.G025385, HL.SW.v1.0.G025420, HL.SW.v1.0.G025446, HL.SW.v1.0.G025540, HL.SW.v1.0.G025640, HL.SW.v1.0.G025641, HL.SW.v1.0.G025653, HL.SW.v1.0.G025655, HL.SW.v1.0.G025670, HL.SW.v1.0.G025681, HL.SW.v1.0.G025694, HL.SW.v1.0.G025695, HL.SW.v1.0.G025697, HL.SW.v1.0.G025708, HL.SW.v1.0.G025722, HL.SW.v1.0.G025735, HL.SW.v1.0.G025739, HL.SW.v1.0.G025793,
HL.SW.v1.0.G025843, HL.SW.v1.0.G025874, HL.SW.v1.0.G025885, HL.SW.v1.0.G025897, HL.SW.v1.0.G025937, HL.SW.v1.0.G025967, HL.SW.v1.0.G025979, HL.SW.v1.0.G025984, HL.SW.v1.0.G025985, HL.SW.v1.0.G026006, HL.SW.v1.0.G026035, HL.SW.v1.0.G026097, HL.SW.v1.0.G026132, HL.SW.v1.0.G026143, HL.SW.v1.0.G026146, HL.SW.v1.0.G026161, HL.SW.v1.0.G026167, HL.SW.v1.0.G026183, HL.SW.v1.0.G026258, HL.SW.v1.0.G026294, HL.SW.v1.0.G026300, HL.SW.v1.0.G026311, HL.SW.v1.0.G026314, HL.SW.v1.0.G026363, HL.SW.v1.0.G026368,
HL.SW.v1.0.G026380, HL.SW.v1.0.G026385, HL.SW.v1.0.G026399, HL.SW.v1.0.G026520, HL.SW.v1.0.G026546, HL.SW.v1.0.G026548, HL.SW.v1.0.G026564, HL.SW.v1.0.G026568, HL.SW.v1.0.G026590, HL.SW.v1.0.G026593, HL.SW.v1.0.G026614, HL.SW.v1.0.G026625, HL.SW.v1.0.G026646, HL.SW.v1.0.G026687, HL.SW.v1.0.G026688, HL.SW.v1.0.G026693, HL.SW.v1.0.G026718, HL.SW.v1.0.G026743, HL.SW.v1.0.G026748, HL.SW.v1.0.G026790, HL.SW.v1.0.G026798, HL.SW.v1.0.G026814, HL.SW.v1.0.G026853, HL.SW.v1.0.G026876, HL.SW.v1.0.G026877,
HL.SW.v1.0.G026906, HL.SW.v1.0.G026952, HL.SW.v1.0.G026956, HL.SW.v1.0.G026957, HL.SW.v1.0.G026969, HL.SW.v1.0.G026984, HL.SW.v1.0.G026988, HL.SW.v1.0.G027028, HL.SW.v1.0.G027029, HL.SW.v1.0.G027108, HL.SW.v1.0.G027110, HL.SW.v1.0.G027268, HL.SW.v1.0.G027365, HL.SW.v1.0.G027399, HL.SW.v1.0.G027413, HL.SW.v1.0.G027428, HL.SW.v1.0.G027435, HL.SW.v1.0.G027463, HL.SW.v1.0.G027492, HL.SW.v1.0.G027503, HL.SW.v1.0.G027506, HL.SW.v1.0.G027515, HL.SW.v1.0.G027553, HL.SW.v1.0.G027607, HL.SW.v1.0.G027627,
HL.SW.v1.0.G027632, HL.SW.v1.0.G027633, HL.SW.v1.0.G027688, HL.SW.v1.0.G027701, HL.SW.v1.0.G027703, HL.SW.v1.0.G027713, HL.SW.v1.0.G027723, HL.SW.v1.0.G027780, HL.SW.v1.0.G027793, HL.SW.v1.0.G027802, HL.SW.v1.0.G027813, HL.SW.v1.0.G027823, HL.SW.v1.0.G027841, HL.SW.v1.0.G027891, HL.SW.v1.0.G027903, HL.SW.v1.0.G027905, HL.SW.v1.0.G027907, HL.SW.v1.0.G027933, HL.SW.v1.0.G027934, HL.SW.v1.0.G027975, HL.SW.v1.0.G027994, HL.SW.v1.0.G028020, HL.SW.v1.0.G028032, HL.SW.v1.0.G028049, HL.SW.v1.0.G028060,
HL.SW.v1.0.G028090, HL.SW.v1.0.G028126, HL.SW.v1.0.G028135, HL.SW.v1.0.G028156, HL.SW.v1.0.G028165, HL.SW.v1.0.G028223, HL.SW.v1.0.G028224, HL.SW.v1.0.G028240, HL.SW.v1.0.G028241, HL.SW.v1.0.G028247, HL.SW.v1.0.G028251, HL.SW.v1.0.G028263, HL.SW.v1.0.G028275, HL.SW.v1.0.G028326, HL.SW.v1.0.G028345, HL.SW.v1.0.G028369, HL.SW.v1.0.G028389, HL.SW.v1.0.G028404, HL.SW.v1.0.G028431, HL.SW.v1.0.G028432, HL.SW.v1.0.G028460, HL.SW.v1.0.G028496, HL.SW.v1.0.G028585, HL.SW.v1.0.G028586, HL.SW.v1.0.G028598,
HL.SW.v1.0.G028604, HL.SW.v1.0.G028625, HL.SW.v1.0.G028635, HL.SW.v1.0.G028644, HL.SW.v1.0.G028685, HL.SW.v1.0.G028733, HL.SW.v1.0.G028743, HL.SW.v1.0.G028753, HL.SW.v1.0.G028756, HL.SW.v1.0.G028764, HL.SW.v1.0.G028765, HL.SW.v1.0.G028857, HL.SW.v1.0.G028871, HL.SW.v1.0.G028872, HL.SW.v1.0.G028918, HL.SW.v1.0.G028937, HL.SW.v1.0.G028964, HL.SW.v1.0.G028966, HL.SW.v1.0.G029025, HL.SW.v1.0.G029062, HL.SW.v1.0.G029064, HL.SW.v1.0.G029071, HL.SW.v1.0.G029080, HL.SW.v1.0.G029089, HL.SW.v1.0.G029095,
HL.SW.v1.0.G029113, HL.SW.v1.0.G029137, HL.SW.v1.0.G029163, HL.SW.v1.0.G029194, HL.SW.v1.0.G029231, HL.SW.v1.0.G029237, HL.SW.v1.0.G029238, HL.SW.v1.0.G029239, HL.SW.v1.0.G029249, HL.SW.v1.0.G029292, HL.SW.v1.0.G029358, HL.SW.v1.0.G029459, HL.SW.v1.0.G029482, HL.SW.v1.0.G029492, HL.SW.v1.0.G029505, HL.SW.v1.0.G029520, HL.SW.v1.0.G029552, HL.SW.v1.0.G029613, HL.SW.v1.0.G029624, HL.SW.v1.0.G029627, HL.SW.v1.0.G029671, HL.SW.v1.0.G029678, HL.SW.v1.0.G029679, HL.SW.v1.0.G029721, HL.SW.v1.0.G029745,
HL.SW.v1.0.G029747, HL.SW.v1.0.G029755, HL.SW.v1.0.G029756, HL.SW.v1.0.G029809, HL.SW.v1.0.G029817, HL.SW.v1.0.G029818, HL.SW.v1.0.G029858, HL.SW.v1.0.G029895, HL.SW.v1.0.G029980, HL.SW.v1.0.G030037, HL.SW.v1.0.G030061, HL.SW.v1.0.G030071, HL.SW.v1.0.G030082, HL.SW.v1.0.G030138, HL.SW.v1.0.G030208, HL.SW.v1.0.G030359, HL.SW.v1.0.G030385, HL.SW.v1.0.G030454, HL.SW.v1.0.G030561, HL.SW.v1.0.G030605, HL.SW.v1.0.G030653, HL.SW.v1.0.G030670, HL.SW.v1.0.G030728, HL.SW.v1.0.G030745, HL.SW.v1.0.G030766,
HL.SW.v1.0.G030779, HL.SW.v1.0.G030780, HL.SW.v1.0.G030799, HL.SW.v1.0.G030801, HL.SW.v1.0.G030805, HL.SW.v1.0.G030810, HL.SW.v1.0.G030821, HL.SW.v1.0.G030838, HL.SW.v1.0.G030849, HL.SW.v1.0.G030868, HL.SW.v1.0.G030982, HL.SW.v1.0.G030992, HL.SW.v1.0.G031016, HL.SW.v1.0.G031034, HL.SW.v1.0.G031042, HL.SW.v1.0.G031099, HL.SW.v1.0.G031105, HL.SW.v1.0.G031127, HL.SW.v1.0.G031145, HL.SW.v1.0.G031163, HL.SW.v1.0.G031165, HL.SW.v1.0.G031203, HL.SW.v1.0.G031253, HL.SW.v1.0.G031276, HL.SW.v1.0.G031331,
HL.SW.v1.0.G031342, HL.SW.v1.0.G031376, HL.SW.v1.0.G031378, HL.SW.v1.0.G031400, HL.SW.v1.0.G031408, HL.SW.v1.0.G031418, HL.SW.v1.0.G031426, HL.SW.v1.0.G031427, HL.SW.v1.0.G031434, HL.SW.v1.0.G031444, HL.SW.v1.0.G031463, HL.SW.v1.0.G031486, HL.SW.v1.0.G031513, HL.SW.v1.0.G031518, HL.SW.v1.0.G031526, HL.SW.v1.0.G031531, HL.SW.v1.0.G031549, HL.SW.v1.0.G031563, HL.SW.v1.0.G031617, HL.SW.v1.0.G031632, HL.SW.v1.0.G031635, HL.SW.v1.0.G031656, HL.SW.v1.0.G031686, HL.SW.v1.0.G031697, HL.SW.v1.0.G031716,
HL.SW.v1.0.G031724, HL.SW.v1.0.G031725, HL.SW.v1.0.G031802, HL.SW.v1.0.G031855, HL.SW.v1.0.G031896, HL.SW.v1.0.G031900, HL.SW.v1.0.G031939, HL.SW.v1.0.G032031, HL.SW.v1.0.G032036, HL.SW.v1.0.G032151, HL.SW.v1.0.G032212, HL.SW.v1.0.G032226, HL.SW.v1.0.G032229, HL.SW.v1.0.G032276, HL.SW.v1.0.G032302, HL.SW.v1.0.G032323, HL.SW.v1.0.G032327, HL.SW.v1.0.G032374, HL.SW.v1.0.G032422, HL.SW.v1.0.G032425, HL.SW.v1.0.G032491, HL.SW.v1.0.G032560, HL.SW.v1.0.G032578, HL.SW.v1.0.G032619, HL.SW.v1.0.G032645,
HL.SW.v1.0.G032656, HL.SW.v1.0.G032658, HL.SW.v1.0.G032668, HL.SW.v1.0.G032685, HL.SW.v1.0.G032709, HL.SW.v1.0.G032716, HL.SW.v1.0.G032733, HL.SW.v1.0.G032758, HL.SW.v1.0.G032759, HL.SW.v1.0.G032764, HL.SW.v1.0.G032765, HL.SW.v1.0.G032768, HL.SW.v1.0.G032777, HL.SW.v1.0.G032826, HL.SW.v1.0.G032832, HL.SW.v1.0.G032852, HL.SW.v1.0.G032857, HL.SW.v1.0.G032879, HL.SW.v1.0.G032931, HL.SW.v1.0.G032932, HL.SW.v1.0.G032964, HL.SW.v1.0.G032965, HL.SW.v1.0.G032974, HL.SW.v1.0.G033036, HL.SW.v1.0.G033119,
HL.SW.v1.0.G033175, HL.SW.v1.0.G033215, HL.SW.v1.0.G033220, HL.SW.v1.0.G033241, HL.SW.v1.0.G033250, HL.SW.v1.0.G033300, HL.SW.v1.0.G033301, HL.SW.v1.0.G033323, HL.SW.v1.0.G033324, HL.SW.v1.0.G033340, HL.SW.v1.0.G033341, HL.SW.v1.0.G033371, HL.SW.v1.0.G033373, HL.SW.v1.0.G033375, HL.SW.v1.0.G033386, HL.SW.v1.0.G033431, HL.SW.v1.0.G033438, HL.SW.v1.0.G033479, HL.SW.v1.0.G033506, HL.SW.v1.0.G033509, HL.SW.v1.0.G033518, HL.SW.v1.0.G033527, HL.SW.v1.0.G033528, HL.SW.v1.0.G033546, HL.SW.v1.0.G033613,
HL.SW.v1.0.G033633, HL.SW.v1.0.G033644, HL.SW.v1.0.G033649, HL.SW.v1.0.G033661, HL.SW.v1.0.G033721, HL.SW.v1.0.G033790, HL.SW.v1.0.G033804, HL.SW.v1.0.G033831, HL.SW.v1.0.G033858, HL.SW.v1.0.G033958, HL.SW.v1.0.G033992, HL.SW.v1.0.G034000, HL.SW.v1.0.G034017, HL.SW.v1.0.G034019, HL.SW.v1.0.G034043, HL.SW.v1.0.G034060, HL.SW.v1.0.G034097, HL.SW.v1.0.G034101, HL.SW.v1.0.G034102, HL.SW.v1.0.G034114, HL.SW.v1.0.G034120, HL.SW.v1.0.G034134, HL.SW.v1.0.G034172, HL.SW.v1.0.G034178, HL.SW.v1.0.G034198,
HL.SW.v1.0.G034212, HL.SW.v1.0.G034227, HL.SW.v1.0.G034229, HL.SW.v1.0.G034231, HL.SW.v1.0.G034258, HL.SW.v1.0.G034274, HL.SW.v1.0.G034290, HL.SW.v1.0.G034310, HL.SW.v1.0.G034317, HL.SW.v1.0.G034325, HL.SW.v1.0.G034360, HL.SW.v1.0.G034463, HL.SW.v1.0.G034481, HL.SW.v1.0.G034522, HL.SW.v1.0.G034565, HL.SW.v1.0.G034580, HL.SW.v1.0.G034591, HL.SW.v1.0.G034599, HL.SW.v1.0.G034651, HL.SW.v1.0.G034677, HL.SW.v1.0.G034684, HL.SW.v1.0.G034687, HL.SW.v1.0.G034692, HL.SW.v1.0.G034711, HL.SW.v1.0.G034712,
HL.SW.v1.0.G034714, HL.SW.v1.0.G034778, HL.SW.v1.0.G034790, HL.SW.v1.0.G034814, HL.SW.v1.0.G034918, HL.SW.v1.0.G034931, HL.SW.v1.0.G034960, HL.SW.v1.0.G034985, HL.SW.v1.0.G034999, HL.SW.v1.0.G035112, HL.SW.v1.0.G035153, HL.SW.v1.0.G035176, HL.SW.v1.0.G035189, HL.SW.v1.0.G035204, HL.SW.v1.0.G035205, HL.SW.v1.0.G035208, HL.SW.v1.0.G035223, HL.SW.v1.0.G035248, HL.SW.v1.0.G035256, HL.SW.v1.0.G035272, HL.SW.v1.0.G035349, HL.SW.v1.0.G035367, HL.SW.v1.0.G035385, HL.SW.v1.0.G035391, HL.SW.v1.0.G035420,
HL.SW.v1.0.G035555, HL.SW.v1.0.G035559, HL.SW.v1.0.G035626, HL.SW.v1.0.G035640, HL.SW.v1.0.G035646, HL.SW.v1.0.G035687, HL.SW.v1.0.G035740, HL.SW.v1.0.G035763, HL.SW.v1.0.G035781, HL.SW.v1.0.G035782, HL.SW.v1.0.G035784, HL.SW.v1.0.G035826, HL.SW.v1.0.G035969, HL.SW.v1.0.G036013, HL.SW.v1.0.G036072, HL.SW.v1.0.G036111, HL.SW.v1.0.G036112, HL.SW.v1.0.G036119, HL.SW.v1.0.G036165, HL.SW.v1.0.G036188, HL.SW.v1.0.G036242, HL.SW.v1.0.G036276, HL.SW.v1.0.G036299, HL.SW.v1.0.G036303, HL.SW.v1.0.G036315,
HL.SW.v1.0.G036323, HL.SW.v1.0.G036328, HL.SW.v1.0.G036341, HL.SW.v1.0.G036355, HL.SW.v1.0.G036362, HL.SW.v1.0.G036393, HL.SW.v1.0.G036395, HL.SW.v1.0.G036427, HL.SW.v1.0.G036466, HL.SW.v1.0.G036473, HL.SW.v1.0.G036517, HL.SW.v1.0.G036541, HL.SW.v1.0.G036543, HL.SW.v1.0.G036572, HL.SW.v1.0.G036577, HL.SW.v1.0.G036585, HL.SW.v1.0.G036597, HL.SW.v1.0.G036610, HL.SW.v1.0.G036614, HL.SW.v1.0.G036657, HL.SW.v1.0.G036658, HL.SW.v1.0.G036684, HL.SW.v1.0.G036730, HL.SW.v1.0.G036739, HL.SW.v1.0.G036794,
HL.SW.v1.0.G036832, HL.SW.v1.0.G036837, HL.SW.v1.0.G036860, HL.SW.v1.0.G036864, HL.SW.v1.0.G036900, HL.SW.v1.0.G036939, HL.SW.v1.0.G036981, HL.SW.v1.0.G036987, HL.SW.v1.0.G037017, HL.SW.v1.0.G037034, HL.SW.v1.0.G037055, HL.SW.v1.0.G037084, HL.SW.v1.0.G037099, HL.SW.v1.0.G037106, HL.SW.v1.0.G037133, HL.SW.v1.0.G037147, HL.SW.v1.0.G037152, HL.SW.v1.0.G037200, HL.SW.v1.0.G037241, HL.SW.v1.0.G037242, HL.SW.v1.0.G037244, HL.SW.v1.0.G037266, HL.SW.v1.0.G037275, HL.SW.v1.0.G037295, HL.SW.v1.0.G037304,
HL.SW.v1.0.G037312, HL.SW.v1.0.G037338, HL.SW.v1.0.G037381, HL.SW.v1.0.G037399, HL.SW.v1.0.G037417, HL.SW.v1.0.G037425, HL.SW.v1.0.G037463, HL.SW.v1.0.G037488, HL.SW.v1.0.G037511, HL.SW.v1.0.G037515, HL.SW.v1.0.G037576, HL.SW.v1.0.G037583, HL.SW.v1.0.G037773, HL.SW.v1.0.G037787, HL.SW.v1.0.G037860, HL.SW.v1.0.G037907, HL.SW.v1.0.G037913, HL.SW.v1.0.G037918, HL.SW.v1.0.G037930, HL.SW.v1.0.G037961, HL.SW.v1.0.G037967, HL.SW.v1.0.G038025, HL.SW.v1.0.G038048, HL.SW.v1.0.G038049, HL.SW.v1.0.G038137,
HL.SW.v1.0.G038151, HL.SW.v1.0.G038208, HL.SW.v1.0.G038293, HL.SW.v1.0.G038294, HL.SW.v1.0.G038325, HL.SW.v1.0.G038338, HL.SW.v1.0.G038363, HL.SW.v1.0.G038380, HL.SW.v1.0.G038395, HL.SW.v1.0.G038397, HL.SW.v1.0.G038445, HL.SW.v1.0.G038466, HL.SW.v1.0.G038498, HL.SW.v1.0.G038503, HL.SW.v1.0.G038514, HL.SW.v1.0.G038555, HL.SW.v1.0.G038562, HL.SW.v1.0.G038606, HL.SW.v1.0.G038611, HL.SW.v1.0.G038612, HL.SW.v1.0.G038613, HL.SW.v1.0.G038626, HL.SW.v1.0.G038634, HL.SW.v1.0.G038649, HL.SW.v1.0.G038738,
HL.SW.v1.0.G038765, HL.SW.v1.0.G038772, HL.SW.v1.0.G038786, HL.SW.v1.0.G038844, HL.SW.v1.0.G038845, HL.SW.v1.0.G038914, HL.SW.v1.0.G038933, HL.SW.v1.0.G038994, HL.SW.v1.0.G039008, HL.SW.v1.0.G039013, HL.SW.v1.0.G039046, HL.SW.v1.0.G039056, HL.SW.v1.0.G039115, HL.SW.v1.0.G039129, HL.SW.v1.0.G039131, HL.SW.v1.0.G039194, HL.SW.v1.0.G039210, HL.SW.v1.0.G039231, HL.SW.v1.0.G039250, HL.SW.v1.0.G039294, HL.SW.v1.0.G039298, HL.SW.v1.0.G039372, HL.SW.v1.0.G039450, HL.SW.v1.0.G039482, HL.SW.v1.0.G039499,
HL.SW.v1.0.G039545, HL.SW.v1.0.G039577, HL.SW.v1.0.G039584, HL.SW.v1.0.G039627, HL.SW.v1.0.G039645, HL.SW.v1.0.G039695, HL.SW.v1.0.G039766, HL.SW.v1.0.G039803, HL.SW.v1.0.G039815, HL.SW.v1.0.G039821, HL.SW.v1.0.G039874, HL.SW.v1.0.G039932, HL.SW.v1.0.G039995, HL.SW.v1.0.G040007, HL.SW.v1.0.G040008, HL.SW.v1.0.G040031, HL.SW.v1.0.G040049, HL.SW.v1.0.G040072, HL.SW.v1.0.G040100, HL.SW.v1.0.G040109, HL.SW.v1.0.G040159, HL.SW.v1.0.G040168, HL.SW.v1.0.G040199, HL.SW.v1.0.G040247, HL.SW.v1.0.G040257,
HL.SW.v1.0.G040315, HL.SW.v1.0.G040334, HL.SW.v1.0.G040340, HL.SW.v1.0.G040352, HL.SW.v1.0.G040363, HL.SW.v1.0.G040376, HL.SW.v1.0.G040456, HL.SW.v1.0.G040464, HL.SW.v1.0.G040521, HL.SW.v1.0.G040528, HL.SW.v1.0.G040529, HL.SW.v1.0.G040550, HL.SW.v1.0.G040562, HL.SW.v1.0.G040568, HL.SW.v1.0.G040573, HL.SW.v1.0.G040575, HL.SW.v1.0.G040590, HL.SW.v1.0.G040592, HL.SW.v1.0.G040625, HL.SW.v1.0.G040643, HL.SW.v1.0.G040648, HL.SW.v1.0.G040661, HL.SW.v1.0.G040681, HL.SW.v1.0.G040699, HL.SW.v1.0.G040755,
HL.SW.v1.0.G040766, HL.SW.v1.0.G040780, HL.SW.v1.0.G040792, HL.SW.v1.0.G040818, HL.SW.v1.0.G040865, HL.SW.v1.0.G040912, HL.SW.v1.0.G040913, HL.SW.v1.0.G040916, HL.SW.v1.0.G040919, HL.SW.v1.0.G040930, HL.SW.v1.0.G041006, HL.SW.v1.0.G041007, HL.SW.v1.0.G041045, HL.SW.v1.0.G041049, HL.SW.v1.0.G041050, HL.SW.v1.0.G041121, HL.SW.v1.0.G041125, HL.SW.v1.0.G041149, HL.SW.v1.0.G041181, HL.SW.v1.0.G041240, HL.SW.v1.0.G041260, HL.SW.v1.0.G041287, HL.SW.v1.0.G041319, HL.SW.v1.0.G041323, HL.SW.v1.0.G041324,
HL.SW.v1.0.G041340, HL.SW.v1.0.G041351, HL.SW.v1.0.G041386, HL.SW.v1.0.G041405, HL.SW.v1.0.G041420, HL.SW.v1.0.G041424, HL.SW.v1.0.G041440, HL.SW.v1.0.G041480, HL.SW.v1.0.G041491, HL.SW.v1.0.G041495, HL.SW.v1.0.G041496, HL.SW.v1.0.G041518, HL.SW.v1.0.G041520, HL.SW.v1.0.G041568, HL.SW.v1.0.G041584, HL.SW.v1.0.G041588, HL.SW.v1.0.G041655, HL.SW.v1.0.G041665, HL.SW.v1.0.G041687, HL.SW.v1.0.G041690, HL.SW.v1.0.G041692, HL.SW.v1.0.G041695, HL.SW.v1.0.G041713, HL.SW.v1.0.G041821, HL.SW.v1.0.G041848,
HL.SW.v1.0.G041861, HL.SW.v1.0.G041863, HL.SW.v1.0.G041866, HL.SW.v1.0.G041884, HL.SW.v1.0.G041889, HL.SW.v1.0.G041904, HL.SW.v1.0.G041924, HL.SW.v1.0.G041927, HL.SW.v1.0.G041928, HL.SW.v1.0.G041932, HL.SW.v1.0.G041936, HL.SW.v1.0.G041946, HL.SW.v1.0.G041988, HL.SW.v1.0.G041990, HL.SW.v1.0.G042019, HL.SW.v1.0.G042064, HL.SW.v1.0.G042065, HL.SW.v1.0.G042082, HL.SW.v1.0.G042097, HL.SW.v1.0.G042142, HL.SW.v1.0.G042158, HL.SW.v1.0.G042160, HL.SW.v1.0.G042171, HL.SW.v1.0.G042174, HL.SW.v1.0.G042189,
HL.SW.v1.0.G042191, HL.SW.v1.0.G042216, HL.SW.v1.0.G042310, HL.SW.v1.0.G042369, HL.SW.v1.0.G042387, HL.SW.v1.0.G042476, HL.SW.v1.0.G042480, HL.SW.v1.0.G042534, HL.SW.v1.0.G042545, HL.SW.v1.0.G042581, HL.SW.v1.0.G042582, HL.SW.v1.0.G042614, HL.SW.v1.0.G042639, HL.SW.v1.0.G042644, HL.SW.v1.0.G042652, HL.SW.v1.0.G042661, HL.SW.v1.0.G042689, HL.SW.v1.0.G042737, HL.SW.v1.0.G042766, HL.SW.v1.0.G042782, HL.SW.v1.0.G042783, HL.SW.v1.0.G042784, HL.SW.v1.0.G042804, HL.SW.v1.0.G042813, HL.SW.v1.0.G042820,
HL.SW.v1.0.G042833, HL.SW.v1.0.G042866, HL.SW.v1.0.G042942, HL.SW.v1.0.G043010, HL.SW.v1.0.G043075, HL.SW.v1.0.G043092, HL.SW.v1.0.G043103, HL.SW.v1.0.G043106, HL.SW.v1.0.G043107, HL.SW.v1.0.G043108, HL.SW.v1.0.G043111, HL.SW.v1.0.G043228, HL.SW.v1.0.G043234, HL.SW.v1.0.G043255, HL.SW.v1.0.G043258, HL.SW.v1.0.G043272, HL.SW.v1.0.G043303, HL.SW.v1.0.G043353, HL.SW.v1.0.G043372, HL.SW.v1.0.G043374, HL.SW.v1.0.G043383, HL.SW.v1.0.G043409, HL.SW.v1.0.G043415, HL.SW.v1.0.G043437, HL.SW.v1.0.G043474,
HL.SW.v1.0.G043490, HL.SW.v1.0.G043510, HL.SW.v1.0.G043530, HL.SW.v1.0.G043543, HL.SW.v1.0.G043588, HL.SW.v1.0.G043590, HL.SW.v1.0.G043591, HL.SW.v1.0.G043609, HL.SW.v1.0.G043611, HL.SW.v1.0.G043617, HL.SW.v1.0.G043681, HL.SW.v1.0.G043695, HL.SW.v1.0.G043700, HL.SW.v1.0.G043703, HL.SW.v1.0.G043761, HL.SW.v1.0.G043803, HL.SW.v1.0.G043806, HL.SW.v1.0.G043810, HL.SW.v1.0.G043822, HL.SW.v1.0.G043882, HL.SW.v1.0.G043975, HL.SW.v1.0.G043992, HL.SW.v1.0.G043993, HL.SW.v1.0.G044007, HL.SW.v1.0.G044087,
HL.SW.v1.0.G044100, HL.SW.v1.0.G044101, HL.SW.v1.0.G044117, HL.SW.v1.0.G044129, HL.SW.v1.0.G044196, HL.SW.v1.0.G044239, HL.SW.v1.0.G044305, HL.SW.v1.0.G044316, HL.SW.v1.0.G044364, HL.SW.v1.0.G044381, HL.SW.v1.0.G044382, HL.SW.v1.0.G044407, HL.SW.v1.0.G044416, HL.SW.v1.0.G044427, HL.SW.v1.0.G044430, HL.SW.v1.0.G044440, HL.SW.v1.0.G044443, HL.SW.v1.0.G044489, HL.SW.v1.0.G044530, HL.SW.v1.0.G044560, HL.SW.v1.0.G044577, HL.SW.v1.0.G044579, HL.SW.v1.0.G044688, HL.SW.v1.0.G044713, HL.SW.v1.0.G044775,
HL.SW.v1.0.G044793, HL.SW.v1.0.G044909, HL.SW.v1.0.G044944, HL.SW.v1.0.G044957, HL.SW.v1.0.G044966, HL.SW.v1.0.G044980, HL.SW.v1.0.G045032, HL.SW.v1.0.G045036, HL.SW.v1.0.G045039, HL.SW.v1.0.G045042, HL.SW.v1.0.G045079, HL.SW.v1.0.G045085, HL.SW.v1.0.G045225, HL.SW.v1.0.G045291, HL.SW.v1.0.G045306, HL.SW.v1.0.G045324, HL.SW.v1.0.G045340, HL.SW.v1.0.G045364, HL.SW.v1.0.G045385, HL.SW.v1.0.G045387, HL.SW.v1.0.G045420, HL.SW.v1.0.G045438, HL.SW.v1.0.G045449, HL.SW.v1.0.G045474, HL.SW.v1.0.G045488,
HL.SW.v1.0.G045528, HL.SW.v1.0.G045545, HL.SW.v1.0.G045551, HL.SW.v1.0.G045559, HL.SW.v1.0.G045615, HL.SW.v1.0.G045645, HL.SW.v1.0.G045692, HL.SW.v1.0.G045709, HL.SW.v1.0.G045744, HL.SW.v1.0.G045828, HL.SW.v1.0.G045829, HL.SW.v1.0.G045841, HL.SW.v1.0.G045847, HL.SW.v1.0.G045892, HL.SW.v1.0.G045907, HL.SW.v1.0.G045919, HL.SW.v1.0.G046014, HL.SW.v1.0.G046077, HL.SW.v1.0.G046079, HL.SW.v1.0.G046083, HL.SW.v1.0.G046091, HL.SW.v1.0.G046097, HL.SW.v1.0.G046098, HL.SW.v1.0.G046132, HL.SW.v1.0.G046138,
HL.SW.v1.0.G046169, HL.SW.v1.0.G046194, HL.SW.v1.0.G046216, HL.SW.v1.0.G046263, HL.SW.v1.0.G046307, HL.SW.v1.0.G046310, HL.SW.v1.0.G046380, HL.SW.v1.0.G046381, HL.SW.v1.0.G046406, HL.SW.v1.0.G046430, HL.SW.v1.0.G046441, HL.SW.v1.0.G046464, HL.SW.v1.0.G046520, HL.SW.v1.0.G046588, HL.SW.v1.0.G046610, HL.SW.v1.0.G046637, HL.SW.v1.0.G046638, HL.SW.v1.0.G046709
